Organism: Pantoea alhagi. Proteins placed by automatic annotation (unreviewed entries).

Sub-pathway: 4-methyl-5-(2-phosphoethyl)-thiazole from 5-(2-hydroxyethyl)-4-methylthiazole
Step 1 of 1: hydroxyethylthiazole kinase (EC 2.7.1.50). Genes: thiM (B1H58_14345, A0A1W6B7U0)
  5-(2-hydroxyethyl)-4-methylthiazole + ATP = 4-methyl-5-(2-phosphooxyethyl)-thiazole + ADP + H(+) [RHEA:24212]

Sub-pathway: thiamine phosphate from 4-amino-2-methyl-5-diphosphomethylpyrimidine and 4-methyl-5-(2-phosphoethyl)-thiazole
Step 1 of 1: thiamine phosphate synthase (EC 2.5.1.3). Genes: thiE (B1H58_08980, A0A1W6B4W1)
  2-[(2R,5Z)-2-carboxy-4-methylthiazol-5(2H)-ylidene]ethyl phosphate + 4-amino-2-methyl-5-(diphosphooxymethyl)pyrimidine + 2 H(+) = thiamine phosphate + CO2 + diphosphate [RHEA:47844]
  4-methyl-5-(2-phosphooxyethyl)-thiazole + 4-amino-2-methyl-5-(diphosphooxymethyl)pyrimidine + H(+) = thiamine phosphate + diphosphate [RHEA:22328]
  2-(2-carboxy-4-methylthiazol-5-yl)ethyl phosphate + 4-amino-2-methyl-5-(diphosphooxymethyl)pyrimidine + 2 H(+) = thiamine phosphate + CO2 + diphosphate [RHEA:47848]

Sub-pathway: thiamine phosphate from thiamine
Step 1 of 1: thiamine kinase (EC 2.7.1.89). Genes: thiK (B1H58_19690, A0A1W6BAF2)
  thiamine + ATP = thiamine phosphate + ADP + H(+) [RHEA:12012]

Sub-pathway: thiamine diphosphate from thiamine phosphate
Step 1 of 1: thiamine-phosphate kinase (EC 2.7.4.16). Genes: thiL (B1H58_01960, A0A1W6B1C2)
  thiamine phosphate + ATP = thiamine diphosphate + ADP [RHEA:15913]

Not placed at a step:
Member: tRNA uracil 4-sulfurtransferase (EC 2.8.1.4). Genes: thiI (B1H58_01930, A0A1W6B1B9)
  [ThiI sulfur-carrier protein]-S-sulfanyl-L-cysteine + a uridine in tRNA + 2 reduced [2Fe-2S]-[ferredoxin] + ATP + H(+) = [ThiI sulfur-carrier protein]-L-cysteine + a 4-thiouridine in tRNA + 2 oxidized [2Fe-2S]-[ferredoxin] + AMP + diphosphate [RHEA:24176]
  [ThiS sulfur-carrier protein]-C-terminal Gly-Gly-AMP + S-sulfanyl-L-cysteinyl-[cysteine desulfurase] + AH2 = [ThiS sulfur-carrier protein]-C-terminal-Gly-aminoethanethioate + L-cysteinyl-[cysteine desulfurase] + A + AMP + 2 H(+) [RHEA:43340]
Member: phosphomethylpyrimidine synthase (EC 4.1.99.17). Genes: thiC (B1H58_08985, A0A1W6BAV4)
  5-amino-1-(5-phospho-beta-D-ribosyl)imidazole + S-adenosyl-L-methionine = 4-amino-2-methyl-5-(phosphooxymethyl)pyrimidine + CO + 5'-deoxyadenosine + formate + L-methionine + 3 H(+) [RHEA:24840]
Member: thiazole synthase (EC 2.8.1.10). Genes: thiG (B1H58_08965, A0A1W6B4Z0)
  [ThiS sulfur-carrier protein]-C-terminal-Gly-aminoethanethioate + 2-iminoacetate + 1-deoxy-D-xylulose 5-phosphate = [ThiS sulfur-carrier protein]-C-terminal Gly-Gly + 2-[(2R,5Z)-2-carboxy-4-methylthiazol-5(2H)-ylidene]ethyl phosphate + 2 H2O + H(+) [RHEA:26297]
Other members. Genes: B1H58_14350 (A0A1W6B7R2)

Pathway: thiamine diphosphate biosynthesis (cofactor biosynthesis) in Pantoea alhagi.
